Organism: Eulacestoma nigropectus. Proteins placed by automatic annotation (unreviewed entries).

Member: glycine hydroxymethyltransferase (EC 2.1.2.1). Genes: Shmt1 (EULNIG_R12969, A0A7K8CRF6)
  (6R)-5,10-methylene-5,6,7,8-tetrahydrofolate + glycine + H2O = (6S)-5,6,7,8-tetrahydrofolate + L-serine [RHEA:15481]
Member: methylenetetrahydrofolate reductase (NADPH) (EC 1.5.1.53); methylenetetrahydrofolate reductase [NAD(P)H] (EC 1.5.1.20). Genes: Mthfr (EULNIG_R01123, A0A7K8DLC6)
  (6S)-5-methyl-5,6,7,8-tetrahydrofolate + NADP(+) = (6R)-5,10-methylene-5,6,7,8-tetrahydrofolate + NADPH + H(+) [RHEA:19817]
Member: formate--tetrahydrofolate ligase (EC 6.3.4.3). Genes: Mthfd1l (EULNIG_R07529, A0A7K8DA91)
  (6S)-5,6,7,8-tetrahydrofolate + formate + ATP = (6R)-10-formyltetrahydrofolate + ADP + phosphate [RHEA:20221]
Member: methenyltetrahydrofolate cyclohydrolase (EC 3.5.4.9); formate--tetrahydrofolate ligase (EC 6.3.4.3). Genes: Mthfd1 (EULNIG_R10974, A0A7K8CN74)
  (6R)-5,10-methenyltetrahydrofolate + H2O = (6R)-10-formyltetrahydrofolate + H(+) [RHEA:23700]
  (6S)-5,6,7,8-tetrahydrofolate + formate + ATP = (6R)-10-formyltetrahydrofolate + ADP + phosphate [RHEA:20221]
Other members. Genes: Shmt2 (EULNIG_R03007, A0A7K8CUQ0)

Pathway: tetrahydrofolate interconversion (one-carbon metabolism) in Eulacestoma nigropectus.
